Carbohydrate metabolism > oxidative pentose phosphate pathway > oxidative phase > glucose-6-phosphate dehydrogenase
Lactuca sativa, MapMan bin assignment (PLAZA 5.0)

Identifier: 3.9.1.1
Parent bin: Carbohydrate metabolism > oxidative pentose phosphate pathway > oxidative phase

Genes assigned to this bin (3):
- Lsat_1_v5_gn_0_47540
- Lsat_1_v5_gn_4_261
- Lsat_1_v5_gn_7_97100
